Isopentenyl diphosphate biosynthesis via mevalonate pathway in Virgibacillus necropolis

Class: Isoprenoid biosynthesis. Proteins placed by automatic annotation (unreviewed entries).

Other members. Genes: mvk (CFK40_00655, A0A221M7K9), CFK40_00645 (A0A221M7M8)
